AMP biosynthesis via salvage pathway in Clostridium grantii DSM 8605

Class: Purine metabolism. Proteins placed by automatic annotation (unreviewed entries).

Sub-pathway: AMP from ADP
Step 1 of 1: adenylate kinase (EC 2.7.4.3). Genes: adk (SAMN02745207_01499, A0A1M5TUU2)
  AMP + ATP = 2 ADP [RHEA:12973]

Sub-pathway: AMP from adenine
Step 1 of 1: adenine phosphoribosyltransferase (EC 2.4.2.7). Genes: apt (SAMN02745207_00972, A0A1M5SJ70)
  AMP + diphosphate = 5-phospho-alpha-D-ribose 1-diphosphate + adenine [RHEA:16609]
